Oxidative phosphorylation in Spinactinospora alkalitolerans

Class: Energy metabolism. Proteins placed by automatic annotation (unreviewed entries).

Member: cytochrome-c oxidase (EC 7.1.1.9). Genes: HDA32_003351 (A0A852TWY6), HDA32_003867 (A0A852TZL6)
  4 Fe(II)-[cytochrome c] + O2 + 8 H(+)(in) = 4 Fe(III)-[cytochrome c] + 2 H2O + 4 H(+)(out) [RHEA:11436]
